Toluene degradation - Marinobacter shengliensis
KEGG pathway mshe00623
Organism: Marinobacter shengliensis (Prokaryotes > Bacteria > other Gammaproteobacteria > Marinobacter)
The steps and any description are KEGG's general ones. This genome's genes are matched to them by orthology.
Class: Metabolism > Xenobiotics biodegradation and metabolism

## Reactions
  Toluene => o-Cresol. Toluene + Oxygen + NADH + H+ <=> o-Cresol + NAD+ + H2O (R03560, EC 1.14.13.243). Catalysed by phenol/toluene 2-monooxygenase (NADH) P3/A3: mphN (MAALD49_03360), mphN (MAALD49_03790); phenol/toluene 2-monooxygenase (NADH) P1/A1: mphL (MAALD49_03340), mphL (MAALD49_03770); phenol/toluene 2-monooxygenase (NADH) P2/A2: mphM (MAALD49_03350), mphM (MAALD49_03780); phenol/toluene 2-monooxygenase (NADH) P4/A4: mphO (MAALD49_03370), mphO (MAALD49_03800); phenol/toluene 2-monooxygenase (NADH) P5/A5: mphP (MAALD49_03380), mphP (MAALD49_03810); phenol/toluene 2-monooxygenase (NADH) P0/A0: MAALD49_03330, mphK (MAALD49_03760).
  o-Cresol => 2,3-Dihydroxytoluene. o-Cresol + Oxygen + NADH + H+ <=> 2,3-Dihydroxytoluene + NAD+ + H2O (R03608, EC 1.14.13.243). Catalysed by phenol/toluene 2-monooxygenase (NADH) P3/A3: mphN; phenol/toluene 2-monooxygenase (NADH) P1/A1: mphL; phenol/toluene 2-monooxygenase (NADH) P2/A2: mphM; phenol/toluene 2-monooxygenase (NADH) P4/A4: mphO; phenol/toluene 2-monooxygenase (NADH) P5/A5: mphP; phenol/toluene 2-monooxygenase (NADH) P0/A0: MAALD49_03330, mphK.
